Organism: Callithrix jacchus

Receptors in cell-cell communication lists:
NPY1R: listed by ConnectomeDB2025; inferred from the human pair; PMID 15966750
NPY2R: listed by ConnectomeDB2025; inferred from the human pair; PMID 15966750
NPY5R: listed by ConnectomeDB2025; inferred from the human pair; PMID 8824284

Ligand: PPY